MapMan bin: Protein homeostasis > proteolysis > serine-type peptidase activities > chloroplast Clp-type protease complex > adaptor component ClpS
Species: Gossypium hirsutum
Database: MapMan bin assignment (PLAZA 5.0)
Identifier: 19.4.2.9.6
Parent bin: Protein homeostasis > proteolysis > serine-type peptidase activities > chloroplast Clp-type protease complex

Genes assigned to this bin (4):
Gohir.D13G070700, Gohir.A13G053470, Gohir.A13G053526, Gohir.D13G070400
